UMP biosynthesis via de novo pathway in Helicobacter macacae MIT 99-5501

Class: Pyrimidine metabolism. Proteins placed by automatic annotation (unreviewed entries).

Sub-pathway: (S)-dihydroorotate from bicarbonate
Step 1 of 3: carbamoyl-phosphate synthase (glutamine-hydrolyzing) (EC 6.3.5.5); glutaminase (EC 3.5.1.2). Genes: carA (HMPREF2086_00529, V8CCW0)
  hydrogencarbonate + L-glutamine + 2 ATP + H2O = carbamoyl phosphate + L-glutamate + 2 ADP + phosphate + 2 H(+) [RHEA:18633]
  L-glutamine + H2O = L-glutamate + NH4(+) [RHEA:15889]
Step 1 of 3: carbamoyl-phosphate synthase (glutamine-hydrolyzing) (EC 6.3.5.5); carbamoyl-phosphate synthase (ammonia) (EC 6.3.4.16). Genes: carB (HMPREF2086_00521, V8CEM2)
  hydrogencarbonate + L-glutamine + 2 ATP + H2O = carbamoyl phosphate + L-glutamate + 2 ADP + phosphate + 2 H(+) [RHEA:18633]
  hydrogencarbonate + NH4(+) + 2 ATP = carbamoyl phosphate + 2 ADP + phosphate + 2 H(+) [RHEA:18029]
Step 2 of 3: aspartate carbamoyltransferase (EC 2.1.3.2). Genes: pyrB (HMPREF2086_01363, V8C829)
  carbamoyl phosphate + L-aspartate = N-carbamoyl-L-aspartate + phosphate + H(+) [RHEA:20013]
Step 3 of 3: dihydroorotase (EC 3.5.2.3). Genes: pyrC (HMPREF2086_00886, V8C9P9)
  (S)-dihydroorotate + H2O = N-carbamoyl-L-aspartate + H(+) [RHEA:24296]

Sub-pathway: orotate from (S)-dihydroorotate (quinone route)
Step 1 of 1: dihydroorotate dehydrogenase (quinone) (EC 1.3.5.2). Genes: HMPREF2086_00074 (V8CDD6)
  (S)-dihydroorotate + a quinone = orotate + a quinol [RHEA:30187]

Sub-pathway: UMP from orotate
Step 1 of 2: orotate phosphoribosyltransferase (EC 2.4.2.10). Genes: pyrE (HMPREF2086_00745, V8C9C3)
  orotidine 5'-phosphate + diphosphate = orotate + 5-phospho-alpha-D-ribose 1-diphosphate [RHEA:10380]
Step 2 of 2: orotidine-5'-phosphate decarboxylase (EC 4.1.1.23). Genes: HMPREF2086_00170 (V8CDM0)
  orotidine 5'-phosphate + H(+) = UMP + CO2 [RHEA:11596]
